Organism: Nocardia cerradoensis. Proteins placed by automatic annotation (unreviewed entries).

Other members. Genes: acuC (B7C42_06958, A0A231GWN3)

Pathway: acetoin degradation (ketone degradation) in Nocardia cerradoensis.
